L-lysine degradation via saccharopine pathway in Aptenodytes forsteri

Class: Amino-acid degradation. Proteins placed by automatic annotation (unreviewed entries).

Other members. Genes: AS27_04468 (A0A087R4V2)
